L-lysine degradation via saccharopine pathway in Rhodovastum atsumiense

Class: Amino-acid degradation. Proteins placed by automatic annotation (unreviewed entries).

Sub-pathway: glutaryl-CoA from L-lysine
Step 6 of 6: dihydrolipoyllysine-residue succinyltransferase (EC 2.3.1.61). Genes: odhB (F1189_19270, A0A5M6IQE1)
  N(6)-[(R)-dihydrolipoyl]-L-lysyl-[protein] + succinyl-CoA = N(6)-[(R)-S(8)-succinyldihydrolipoyl]-L-lysyl-[protein] + CoA [RHEA:15213]
